LPS lipid A biosynthesis in Mycolicibacterium tokaiense

Class: Bacterial outer membrane biogenesis. Proteins placed by automatic annotation (unreviewed entries).

Member: glucosamine-1-phosphate N-acetyltransferase (EC 2.3.1.157); UDP-N-acetylglucosamine diphosphorylase (EC 2.7.7.23). Genes: glmU (NCTC10821_04137, A0A378TLV1)
  alpha-D-glucosamine 1-phosphate + acetyl-CoA = N-acetyl-alpha-D-glucosamine 1-phosphate + CoA + H(+) [RHEA:13725]
  N-acetyl-alpha-D-glucosamine 1-phosphate + UTP + H(+) = UDP-N-acetyl-alpha-D-glucosamine + diphosphate [RHEA:13509]
